KCNJ9: predicted functional interactions
Reactome functional interaction network. Organism: Homo sapiens.

- KCNJ9 has a predicted functional interaction (classifier score) with KCNJ6 (0.96).